Pentose phosphate pathway in Guptibacillus hwajinpoensis

Class: Carbohydrate degradation. Proteins placed by automatic annotation (unreviewed entries).

Sub-pathway: D-ribose 5-phosphate from D-ribulose 5-phosphate (non-oxidative stage)
Step 1 of 1: ribose-5-phosphate isomerase (EC 5.3.1.6). Genes: rpiA (AB986_07130, A0A0J6D0Y0)
  aldehydo-D-ribose 5-phosphate = D-ribulose 5-phosphate [RHEA:14657]

Sub-pathway: D-glyceraldehyde 3-phosphate and beta-D-fructose 6-phosphate from D-ribose 5-phosphate and D-xylulose 5-phosphate (non-oxidative stage)
Step 2 of 3: transaldolase (EC 2.2.1.2). Genes: tal (AB986_11745, A0A0J6CU91)
  D-sedoheptulose 7-phosphate + D-glyceraldehyde 3-phosphate = D-erythrose 4-phosphate + beta-D-fructose 6-phosphate [RHEA:17053]

Sub-pathway: D-ribulose 5-phosphate from D-glucose 6-phosphate (oxidative stage)
Step 1 of 3: glucose-6-phosphate dehydrogenase (NADP(+)) (EC 1.1.1.49); glucose-6-phosphate dehydrogenase [NAD(P)(+)] (EC 1.1.1.363). Genes: zwf (AB986_07115, A0A0J6FXB1)
  D-glucose 6-phosphate + NADP(+) = 6-phospho-D-glucono-1,5-lactone + NADPH + H(+) [RHEA:15841]
Step 3 of 3: phosphogluconate dehydrogenase (NADP(+)-dependent, decarboxylating) (EC 1.1.1.44). Genes: AB986_07125 (A0A0J6D3Z3)
  6-phospho-D-gluconate + NADP(+) = D-ribulose 5-phosphate + CO2 + NADPH [RHEA:10116]
